Path2Models BMID000000142021: Glycerolipid metabolism
Organism: Pyrobaculum oguniense (strain DSM 13380 / JCM 10595 / TE7)
2 reactions and 1 gene.
The model assigns no subsystems; reactions are grouped by the KEGG pathway of their KEGG reaction, so a group may be only a fragment of its pathway. Arrows are two-way because the pipeline did not curate directions.

- H2O + sn-glycerol 3-phosphate(2-) <=> alditol + phosphate in the intracellular. sn-glycerol-3-phosphate phosphohydrolase (EC 3.1.3.21), encoded by Pogu_2010.
- H(+) + sn-glycerol 3-phosphate(2-) + ADP <=> ATP + alditol in the intracellular. ATP:glycerol 3-phosphotransferase (EC 2.7.1.30), encoded by Pogu_2010.